MapMan bin: Nutrient uptake > metal homeostasis > copper > regulation > copper homeostasis co-regulator (KIN17)
Species: Chenopodium quinoa
Database: MapMan bin assignment (PLAZA 5.0)
Identifier: 25.4.3.1.2
Parent bin: Nutrient uptake > metal homeostasis > copper > regulation

Genes assigned to this bin (3):
- LOC110727136 (KIN17-like protein)
- LOC110718349 (KIN17-like protein)
- AUR62001070
